Pathway: Adherens junction - Zonotrichia albicollis (white-throated sparrow)
KEGG pathway zab04520
Organism: Zonotrichia albicollis (white-throated sparrow) (Eukaryotes > Animals > Birds > Passeriformes)
Projected from a reference pathway through KEGG orthologs, so not all of it need apply to this organism.
Class: Cellular Processes > Cellular community - eukaryotes

Cell-cell adherens junctions (AJs), the most common type of intercellular adhesions, are important for maintaining tissue architecture and cell polarity and can limit cell movement and proliferation. At AJs, E-cadherin serves as an essential cell adhesion molecules (CAMs). The cytoplasmic tail binds beta-catenin, which in turn binds alpha-catenin. Alpha-catenin is associated with F-actin bundles directly and indirectly. The integrity of the cadherin-catenin complex is negatively regulated by phosphorylation of beta-catenin by receptor tyrosine kinases (RTKs) and cytoplasmic tyrosine kinases (Fer, Fyn, Yes, and Src), which leads to dissociation of the cadherin-catenin complex. Integrity of this complex is positively regulated by beta -catenin phosphorylation by casein kinase II, and dephosphorylation by protein tyrosine phosphatases. Changes in the phosphorylation state of beta-catenin affect cell-cell adhesion, cell migration and the level of signaling beta-catenin. Wnt signaling acts as a positive regulator of beta-catenin by inhibiting beta-catenin degradation, which stabilizes beta-catenin, and causes its accumulation. Cadherin may acts as a negative regulator of signaling beta-catenin as it binds beta-catenin at the cell surface and thereby sequesters it from the nucleus. Nectins also function as CAMs at AJs, but are more highly concentrated at AJs than E-cadherin. Nectins transduce signals through Cdc42 and Rac, which reorganize the actin cytoskeleton, regulate the formation of AJs, and strengthen cell-cell adhesion.

[Interactions and regulation (reference wiring, genes placed by orthology)]
* NECTIN1/NECTIN3 binds NECTIN1/NECTIN3.
* NECTIN1/NECTIN3 activates PARD3.
* NECTIN1/NECTIN3 acts indirectly on SRC.
* SRC activates FARP2 by phosphorylation.
* SRC acts indirectly on RAC1/RAC2/RAC3.
* FARP2 activates CDC42.
* CDC42 activates WASL and IQGAP1.
* CDC42 acts indirectly on RAC1/RAC2/RAC3.
* WASL activates ACTB.
* ACTB binds ACTN1, VCL, TJP1 and CTNNA3/CTNNA1/CTNNA2.
* ACTN1 binds LMO7 and SSX2IP.
* LMO7 binds AFDN.
* AFDN binds NECTIN1/NECTIN3.
* AFDN activates ACTB.
* SSX2IP binds AFDN.
* CTNNA3/CTNNA1/CTNNA2 binds ACTN1, VCL and CTNNB1.
* VCL binds SORBS1.
* SORBS1 binds AFDN.
* IQGAP1 activates ACTB.
* RAC1/RAC2/RAC3 activates IQGAP1 and the complex of WASF2/WASF1/WASF3 + BAIAP2/102067760 [BAIAP2].
* The complex of WASF2/WASF1/WASF3 + BAIAP2/102067760 [BAIAP2] activates ACTB.
* CTNND1 activates RAC1 group (RAC1, CDC42, RAC2, RAC3).
* RAC1 group inhibits IQGAP1.
* ACP1 activates CTNNB1 by dephosphorylation.
* PTPRM activates CTNNB1 and CTNND1 by dephosphorylation.
* CDH1 binds CDH1 and CTNNB1.
* CSNK2A2/CSNK2A1 activates CTNNB1 by phosphorylation.
* RHOA activates ACTB.
* PTPRB activates CTNNB1 by dephosphorylation.
* PTPRF activates CTNNB1 by dephosphorylation.
* PTPN1 activates CTNNB1 by dephosphorylation.
* PTPN6 activates CTNND1 by dephosphorylation.
* PTPRJ activates CTNND1 by dephosphorylation.
* CTNND1 inhibits RHOA.
* TCF7/TCF7L2/LEF1 binds CTNNB1.
* IGF1R inhibits CTNNB1 by phosphorylation.
* CTNNB1 activates CTNNB1.
* CDH1 dissociates from CDH1 and CTNNB1.
* IQGAP1 inhibits CTNNB1.
* SRC inhibits CTNNB1 by phosphorylation.
* YES1 inhibits CTNND1 by phosphorylation.
* YES1 activates FYN and FER by phosphorylation.
* FER inhibits CTNNB1 and CTNND1 by phosphorylation.
* FYN inhibits CTNNB1 and CTNND1 by phosphorylation.
* CTNNA3/CTNNA1/CTNNA2 dissociates from CTNNB1 and ACTB.
* CTNNA3/CTNNA1/CTNNA2 binds TJP1 and AFDN.
* ACTB binds AFDN.
* CDH5 binds CDH5.
* CDH5 binds CTNNB1.
* CTNNB1 binds CCM2.
* CCM2 binds PDCD10 and SMURF1/SMURF2.
* SMURF1/SMURF2 inhibits RHOA by ubiquitination.
* RHOA activates ROCK1/ROCK2.
* ROCK1/ROCK2 activates MYL2 group (MYL2, MYL9, MYL10, 102074826 [MYL12], 102075006 [MYL12]) by phosphorylation.
* MET inhibits CTNND1 and CTNNB1 by phosphorylation.
* EGFR/ERBB2 inhibits CTNND1 and CTNNB1 by phosphorylation.
* EGFR/ERBB2 acts indirectly on MAPK1.
* MAPK1 acts indirectly on SNAI2.
* TGFBR2/TGFBR1/102074010 [TGFBR2] acts indirectly on SMAD3.
* HEG1 binds KRIT1.
* KRIT1 binds CCM2 and RAP1A/RAP1B.
* RAP1A/RAP1B binds RADIL.
* ARHGAP29 inhibits RHOA.
* MAP3K7 activates NLK by phosphorylation.

[Genes]
* NECTIN1 (102061861): nectin-1 isoform X2 [K06081]
* NECTIN3 (102070201): nectin-3 isoform X1 [K06592]
* PARD3 (102061025): partitioning defective 3 homolog isoform X2 [K04237]
* SRC (102073993): proto-oncogene tyrosine-protein kinase Src isoform X1 [K05704; EC 2.7.10.2]
* FARP2 (102068933): FERM, ARHGEF and pleckstrin domain-containing protein 2 isoform X2 [K06082]
* CDC42 (102065299): cell division control protein 42 homolog isoform X1 [K04393]
* RAC1 (102073929): ras-related C3 botulinum toxin substrate 1 [K04392]
* RAC2 (102072417): ras-related C3 botulinum toxin substrate 2 [K07860]
* RAC3 (102068911): ras-related C3 botulinum toxin substrate 3 [K07861]
* WASL (102065145): neural Wiskott-Aldrich syndrome protein [K23612]
* IQGAP1 (102068656): ras GTPase-activating-like protein IQGAP1 [K16848]
* 102067760: brain-specific angiogenesis inhibitor 1-associated protein 2-like [K05627]
* BAIAP2 (102061421): brain-specific angiogenesis inhibitor 1-associated protein 2 isoform X1 [K05627]
* WASF1 (102069054): wiskott-Aldrich syndrome protein family member 1 isoform X2 [K05753]
* WASF2 (102070619): wiskott-Aldrich syndrome protein family member 2 [K05748]
* WASF3 (102071814): wiskott-Aldrich syndrome protein family member 3 isoform X1 [K06083]
* AFDN (102070772): afadin isoform X1 [K05702]
* LMO7 (102067849): LIM domain only protein 7 isoform X1 [K06084]
* SSX2IP (102066944): afadin- and alpha-actinin-binding protein isoform X1 [K06085]
* SORBS1 (102068248): sorbin and SH3 domain-containing protein 1 isoform X1 [K06086]
* ACTN1 (102060961): alpha-actinin-1 isoform X2 [K05699]
* VCL (102071872): vinculin [K05700]
* TJP1 (102061658): tight junction protein ZO-1 isoform X2 [K05701]
* CDH1 (102073774): LOW QUALITY PROTEIN: cadherin-1 [K05689]
* CTNND1 (102065984): catenin delta-1 isoform X2 [K05690]
* CTNNB1 (102068444): catenin beta-1 [K02105]
* CTNNA3 (102075422): catenin alpha-3 [K05691]
* CTNNA1 (102074068): catenin alpha-1 isoform X1 [K05691]
* CTNNA2 (102074853): catenin alpha-2 [K05691]
* ACTB (102067189): actin, cytoplasmic 1 [K05692]
* RHOA (102063234): transforming protein RhoA [K04513]
* ACP1 (102065110): low molecular weight phosphotyrosine protein phosphatase isoform X2 [K14394; EC 3.1.3.2, 3.1.3.48]
* PTPRM (102063368): receptor-type tyrosine-protein phosphatase mu [K05693; EC 3.1.3.48]
* PTPRB (102066577): receptor-type tyrosine-protein phosphatase beta isoform X2 [K05694; EC 3.1.3.48]
* PTPRF (102075339): receptor-type tyrosine-protein phosphatase F isoform X10 [K05695; EC 3.1.3.48]
* PTPN1 (102064196): tyrosine-protein phosphatase non-receptor type 1 [K05696; EC 3.1.3.48]
* PTPN6 (102071941): tyrosine-protein phosphatase non-receptor type 6 [K05697; EC 3.1.3.48]
* PTPRJ (102071831): receptor-type tyrosine-protein phosphatase eta [K05698; EC 3.1.3.48]
* CSNK2A2 (102068459): casein kinase II subunit alpha' [K03097; EC 2.7.11.1]
* CSNK2A1 (102066146): casein kinase II subunit alpha [K03097; EC 2.7.11.1]
* TCF7 (102061135): transcription factor 7 [K02620]
* TCF7L2 (102075283): transcription factor 7-like 2 isoform X1 [K04491]
* LEF1 (102060741): lymphoid enhancer-binding factor 1 [K04492]
* IGF1R (102066292): insulin-like growth factor 1 receptor [K05087; EC 2.7.10.1]
* INSR (102069793): insulin receptor [K04527; EC 2.7.10.1]
* MET (102070163): hepatocyte growth factor receptor [K05099; EC 2.7.10.1]
* EGFR (102066957): epidermal growth factor receptor isoform X1 [K04361; EC 2.7.10.1]
* ERBB2 (102064221): receptor tyrosine-protein kinase erbB-2 [K05083; EC 2.7.10.1]
* FER (102075470): tyrosine-protein kinase Fer isoform X1 [K08889; EC 2.7.10.2]
* FYN (102066840): tyrosine-protein kinase Fyn isoform X1 [K05703; EC 2.7.10.2]
* YES1 (102065844): tyrosine-protein kinase Yes [K05705; EC 2.7.10.2]
* MAPK1 (102066965): mitogen-activated protein kinase 1 [K04371; EC 2.7.11.24]
* SNAI2 (102066758): zinc finger protein SNAI2 [K05706]
* TGFBR1 (102069625): TGF-beta receptor type-1 [K04674; EC 2.7.11.30]
* TGFBR2 (102071453): TGF-beta receptor type-2 [K04388; EC 2.7.11.30]
* 102074010: TGF-beta receptor type-2 [K04388; EC 2.7.11.30]
* SMAD3 (102062056): mothers against decapentaplegic homolog 3 isoform X1 [K23605]
* EP300 (102069892): histone acetyltransferase p300 [K04498; EC 2.3.1.48]
* CREBBP (102067803): CREB-binding protein [K04498; EC 2.3.1.48]
* MAP3K7 (102066192): mitogen-activated protein kinase kinase kinase 7 isoform X1 [K04427; EC 2.7.11.25]
* NLK (102070076): serine/threonine-protein kinase NLK isoform X1 [K04468; EC 2.7.11.24]
* CDH5 (102061685): cadherin-5 isoform X1 [K06533]
* HEG1 (102074742): protein HEG homolog 1 isoform X1 [K24472]
* KRIT1 (102070157): krev interaction trapped protein 1 [K17705]
* CCM2 (102062042): cerebral cavernous malformations 2 protein [K26416]
* PDCD10 (102072915): programmed cell death protein 10 [K18269]
* SMURF1 (102062705): E3 ubiquitin-protein ligase SMURF1 [K04678; EC 2.3.2.26]
* SMURF2 (102068935): E3 ubiquitin-protein ligase SMURF2 [K04678; EC 2.3.2.26]
* RAP1A (102070962): ras-related protein Rap-1A [K04353]
* RAP1B (102063354): ras-related protein Rap-1b isoform X1 [K07836]
* RADIL (102062173): ras-associating and dilute domain-containing protein [K26418]
* ARHGAP29 (102073343): rho GTPase-activating protein 29 isoform X1 [K20644]
* ROCK1 (102065165): rho-associated protein kinase 1 isoform X2 [K04514; EC 2.7.11.39]
* ROCK2 (102074600): rho-associated protein kinase 2 isoform X1 [K17388; EC 2.7.11.39]
* MYL2 (102072489): myosin regulatory light chain 2, ventricular/cardiac muscle isoform [K10351]
* MYL9 (102070862): myosin regulatory light polypeptide 9 [K12755]
* MYL10 (102072089): myosin regulatory light chain 10 [K12756]
* 102074826: myosin regulatory light chain 2, smooth muscle minor isoform [K12757]
* 102075006: myosin regulatory light chain 2, smooth muscle minor isoform isoform X1 [K12757]
